Regulon: Achn015881 targets (part 4 of 6)
Species: Actinidia chinensis
Database: PlantRegMap
Method: promoter scan with the factor's binding motif, no further support

Genes with the motif in their promoter, continued:
Achn132521, Achn142241, Achn101841, Achn236541, Achn218771, Achn126451, Achn289951, Achn374561, Achn370361, Achn250311, Achn108221, Achn067661, Achn063981, Achn061971, Achn109111, Achn017971, Achn115271, Achn157891, Achn185711, Achn254781, Achn269881, Achn278721, Achn295401, Achn071381, Achn303891,
Achn346311, Achn096481, Achn288181, Achn144291, Achn059521, Achn325181, Achn076851, Achn232931, Achn141201, Achn375901, Achn182931, Achn045321, Achn134451, Achn009001, Achn215701, Achn163521, Achn244151, Achn235261, Achn067251, Achn135681, Achn230181, Achn033451, Achn223601, Achn347281, Achn069091,
Achn239471, Achn385581, Achn270461, Achn212881, Achn313011, Achn057711, Achn347401, Achn268051, Achn151811, Achn184441, Achn081021, Achn036411, Achn082261, Achn285321, Achn137631, Achn373961, Achn098891, Achn080051, Achn224801, Achn379541, Achn070741, Achn232921, Achn290111, Achn341561, Achn325691,
Achn178271, Achn114851, Achn261861, Achn268071, Achn070421, Achn136951, Achn286001, Achn315911, Achn304941, Achn283331, Achn372371, Achn174491, Achn214941, Achn262601, Achn173941, Achn020341, Achn316591, Achn326081, Achn094991, Achn114421, Achn345601, Achn295721, Achn160141, Achn317681, Achn285851,
Achn168261, Achn380911, Achn273501, Achn076421, Achn171991, Achn025881, Achn081461, Achn279321, Achn172381, Achn015931, Achn371171, Achn057801, Achn119881, Achn322651, Achn365521, Achn154531, Achn160011, Achn380421, Achn002071, Achn060211, Achn232021, Achn099281, Achn320021, Achn148541, Achn318741,
Achn162911, Achn123421, Achn266651, Achn374651, Achn184111, Achn174031, Achn224071, Achn211011, Achn371771, Achn025311, Achn256591, Achn015701, Achn352041, Achn345691, Achn140511, Achn093231, Achn157191, Achn068661, Achn005181, Achn306861, Achn053421, Achn197721, Achn227531, Achn383581, Achn350541,
Achn148421, Achn353781, Achn308471, Achn126761, Achn390151, Achn314921, Achn141391, Achn013091, Achn341191, Achn039021, Achn016241, Achn315271, Achn350691, Achn267571, Achn377621, Achn027991, Achn267601, Achn112701, Achn231651, Achn059511, Achn347941, Achn167591, Achn008271, Achn016711, Achn052721,
Achn160531, Achn057781, Achn289491, Achn271931, Achn043241, Achn257571, Achn331681, Achn029981, Achn319261, Achn363451, Achn154621, Achn368781, Achn113931, Achn155211, Achn220411, Achn227341, Achn125681, Achn340331, Achn368501, Achn220591, Achn052421, Achn105051, Achn037811, Achn044921, Achn384071,
Achn135291, Achn050661, Achn364741, Achn041821, Achn196641, Achn236631, Achn221761, Achn003551, Achn268551, Achn309461, Achn179181, Achn280291, Achn354351, Achn137881, Achn169501, Achn258291, Achn244031, Achn112031, Achn005031, Achn077441, Achn112991, Achn043461, Achn145391, Achn201581, Achn220441,
Achn158751, Achn165181, Achn270841, Achn073421, Achn313441, Achn338061, Achn271341, Achn023271, Achn137941, Achn209951, Achn075601, Achn100061, Achn075391, Achn309311, Achn133271, Achn378351, Achn033281, Achn322551, Achn366851, Achn347631, Achn383511, Achn354851, Achn374881, Achn180691, Achn151411,
Achn328681, Achn377281, Achn235521, Achn153801, Achn298781, Achn200301, Achn023861, Achn007461, Achn264351, Achn117151, Achn040981, Achn199101, Achn292521, Achn311681, Achn299141, Achn291791, Achn118421, Achn060741, Achn025091, Achn032761, Achn269551, Achn089601, Achn011281, Achn094741, Achn214871,
Achn105741, Achn290041, Achn230031, Achn217271, Achn344961, Achn195181, Achn100851, Achn294141, Achn048521, Achn143881, Achn232521, Achn158691, Achn013071, Achn080131, Achn345681, Achn018841, Achn174441, Achn258791, Achn199441, Achn067051, Achn170791, Achn235231, Achn294351, Achn212041, Achn037471,
Achn184361, Achn070871, Achn271221, Achn113831, Achn043431, Achn226931, Achn211081, Achn308731, Achn294681, Achn318131, Achn273181, Achn061301, Achn052521, Achn275551, Achn190311, Achn299451, Achn380391, Achn080101, Achn049811, Achn259061, Achn072161, Achn207731, Achn224251, Achn377301, Achn100171,
Achn179111, Achn181501, Achn144381, Achn034171, Achn140961, Achn253821, Achn033351, Achn126851, Achn347541, Achn318051, Achn181441, Achn010091, Achn246221, Achn020141, Achn379841, Achn267711, Achn192351, Achn242191, Achn127501, Achn091991, Achn217121, Achn075421, Achn119431, Achn135141, Achn146181,
Achn065931, Achn122851, Achn157611, Achn223121, Achn109181, Achn297351, Achn291401, Achn024441, Achn117551, Achn216091, Achn068851, Achn023291, Achn066301, Achn146201, Achn149351, Achn189301, Achn104001, Achn114201, Achn076251, Achn081241, Achn277591, Achn234171, Achn308741, Achn015881, Achn148081,
Achn199621, Achn187601, Achn033251, Achn305551, Achn146001, Achn227601, Achn389911, Achn246531, Achn124621, Achn026431, Achn366081, Achn153611, Achn226611, Achn250941, Achn052121, Achn052361, Achn108901, Achn058271, Achn160341, Achn377821, Achn023451, Achn228001, Achn260971, Achn036321, Achn370861,
Achn067161, Achn088621, Achn226691, Achn384471, Achn181211, Achn118911, Achn028131, Achn279421, Achn172001, Achn323021, Achn164551, Achn307141, Achn387531, Achn355001, Achn056961, Achn156511, Achn325251, Achn044261, Achn288521, Achn208951, Achn126871, Achn266781, Achn188281, Achn285261, Achn099681,
Achn035521, Achn287411, Achn046541, Achn016901, Achn065791, Achn259961, Achn172441, Achn055111, Achn276191, Achn215361, Achn233721, Achn072671, Achn301931, Achn173121, Achn207981, Achn355441, Achn023991, Achn231131, Achn389601, Achn371081, Achn026301, Achn111261, Achn014621, Achn262831, Achn356001,
Achn082391, Achn335311, Achn303821, Achn167541, Achn357601, Achn011081, Achn312401, Achn030251, Achn158191, Achn150721, Achn024341, Achn341971, Achn041551, Achn277351, Achn133671, Achn153311, Achn080641, Achn040041, Achn291961, Achn102381, Achn188681, Achn241371, Achn283961, Achn143301, Achn336911,
Achn112931, Achn325191, Achn012591, Achn110131, Achn096951, Achn017491, Achn197331, Achn312791, Achn168391, Achn167071, Achn204691, Achn289011, Achn283431, Achn319831, Achn331041, Achn198591, Achn262231, Achn156601, Achn039401, Achn189071, Achn256931, Achn161441, Achn063661, Achn269281, Achn099401,
Achn225251, Achn072201, Achn297041, Achn061841, Achn119561, Achn221661, Achn077291, Achn047191, Achn299121, Achn208231, Achn289001, Achn125011, Achn284621, Achn074911, Achn027851, Achn375461, Achn219631, Achn137301, Achn246791, Achn221721, Achn332561, Achn118401, Achn375211, Achn367751, Achn028091,
Achn077211, Achn328081, Achn139551, Achn375981, Achn159361, Achn129801, Achn305421, Achn102901, Achn202311, Achn260531, Achn089331, Achn371971, Achn244701, Achn064631, Achn217981, Achn335321, Achn058161, Achn096691, Achn035821, Achn337461, Achn320301, Achn338691, Achn202121, Achn041501, Achn096921,
Achn045181, Achn315191, Achn097231, Achn388941, Achn086291, Achn228291, Achn140061, Achn310901, Achn267741, Achn063421, Achn313871, Achn233341, Achn006331, Achn350321, Achn245101, Achn262331, Achn338711, Achn356581, Achn212961, Achn343571, Achn234581, Achn314791, Achn322541, Achn329711, Achn034151,
Achn321371, Achn173771, Achn302481, Achn364201, Achn237081, Achn204031, Achn128251, Achn207511, Achn136701, Achn201001, Achn330921, Achn212541, Achn160201, Achn165691, Achn103321, Achn009301, Achn095351, Achn158441, Achn175551, Achn154671, Achn190201, Achn159441, Achn210351, Achn120931, Achn122401,
Achn225571, Achn239121, Achn241151, Achn054361, Achn039351, Achn317671, Achn223431, Achn118191, Achn054851, Achn111891, Achn275781, Achn202691, Achn163751, Achn385701, Achn029031, Achn266671, Achn257131, Achn118311, Achn157501, Achn105781, Achn142391, Achn065411, Achn370061, Achn325111, Achn025111,
Achn238401, Achn184181, Achn252711, Achn115561, Achn052101, Achn376771, Achn183611, Achn003991, Achn331701, Achn047171, Achn249741, Achn161701, Achn173961, Achn250291, Achn015391, Achn299641, Achn046841, Achn011041, Achn124881, Achn300681, Achn248121, Achn159051, Achn200581, Achn024081, Achn181701,
Achn311301, Achn047051, Achn122491, Achn228041, Achn152261, Achn005621, Achn096661, Achn111041, Achn241781, Achn333421, Achn309181, Achn048171, Achn381531, Achn035311, Achn083321, Achn030541, Achn331171, Achn214461, Achn363671, Achn221981, Achn075111, Achn177771, Achn260351, Achn172301, Achn223581,
Achn239821, Achn077331, Achn182261, Achn340281, Achn234871, Achn125081, Achn094791, Achn054111, Achn311201, Achn214891, Achn391091, Achn352671, Achn205331, Achn256761, Achn336081, Achn243811, Achn183111, Achn368561, Achn187471, Achn056321, Achn315551, Achn264571, Achn015141, Achn070511, Achn323661,
Achn122691, Achn289721, Achn165781, Achn235451, Achn200891, Achn191611, Achn173791, Achn215411, Achn335911, Achn101791, Achn135021, Achn248171, Achn088721, Achn293561, Achn047451, Achn282341, Achn303721, Achn068171, Achn188261, Achn293231, Achn310161, Achn340051, Achn246301, Achn208531, Achn132081,
Achn033901, Achn149411, Achn051531, Achn239721, Achn142461, Achn233611, Achn244341, Achn174891, Achn037741, Achn318861, Achn358371, Achn323471, Achn149501, Achn244131, Achn060781, Achn281781, Achn321671, Achn009371, Achn165191, Achn047431, Achn251691, Achn176451, Achn007381, Achn093971, Achn213011,
Achn072471, Achn125601, Achn136121, Achn124451, Achn313751, Achn035191, Achn090081, Achn105341, Achn299531, Achn238941, Achn355171, Achn209541, Achn371411, Achn365391, Achn335591, Achn171301, Achn262471, Achn094871, Achn339041, Achn126041, Achn140751, Achn285491, Achn129711, Achn324511, Achn285611,
Achn263881, Achn309471, Achn267101, Achn186531, Achn300791, Achn001891, Achn253021, Achn238221, Achn191001, Achn078011, Achn319421, Achn346521, Achn170741, Achn178001, Achn351881, Achn268661, Achn023071, Achn321841, Achn370141, Achn215161, Achn363391, Achn146011, Achn082241, Achn071141, Achn018291,
Achn152391, Achn054961, Achn035121, Achn127751, Achn226471, Achn201421, Achn330051, Achn370011, Achn371901, Achn353661, Achn287581, Achn287931, Achn053731, Achn064701, Achn070031, Achn347121, Achn349921, Achn149741, Achn221791, Achn357341, Achn365171, Achn341371, Achn012931, Achn371191, Achn019611,
Achn045461, Achn281291, Achn176141, Achn381471, Achn366111, Achn089231, Achn104791, Achn247541, Achn157221, Achn269491, Achn228141, Achn208051, Achn022811, Achn355061, Achn139941, Achn150311, Achn030221, Achn343611, Achn181551, Achn034331, Achn097451, Achn390291, Achn039421, Achn087731, Achn060351,
Achn090421, Achn270131, Achn024791, Achn290351, Achn224651, Achn009481, Achn091681, Achn112221, Achn326601, Achn321031, Achn258481, Achn107331, Achn361211, Achn069741, Achn251031, Achn182251, Achn183341, Achn263331, Achn327931, Achn126661, Achn172071, Achn178741, Achn064151, Achn168601, Achn218711,
Achn110931, Achn112001, Achn280011, Achn209241, Achn045981, Achn136901, Achn217481, Achn085731, Achn297921, Achn175481, Achn018081, Achn246231, Achn272721, Achn116261, Achn374941, Achn195861, Achn164161, Achn033211, Achn046211, Achn197021, Achn328831, Achn095781, Achn004431, Achn358211, Achn140681,
Achn194381, Achn230211, Achn238201, Achn377421, Achn083011, Achn281121, Achn353361, Achn067571, Achn116471, Achn063861, Achn354301, Achn020181, Achn140591, Achn164221, Achn322831, Achn060941, Achn235711, Achn375711, Achn263891, Achn058451, Achn031181, Achn082071, Achn149691, Achn002461, Achn155061,
Achn276021, Achn370581, Achn240961, Achn016581, Achn340411, Achn180971, Achn185151, Achn273041, Achn036491, Achn165981, Achn176861, Achn050071, Achn069961, Achn312301, Achn233281, Achn316201, Achn047311, Achn379391, Achn187871, Achn371031, Achn293991, Achn042181, Achn127351, Achn283181, Achn181051,
Achn313201, Achn144791, Achn128261, Achn221441, Achn363841, Achn128931, Achn021181, Achn219271, Achn354481, Achn021381, Achn145641, Achn377031, Achn369331, Achn176631, Achn335961, Achn319301, Achn357691, Achn016991, Achn069861, Achn330881, Achn124751, Achn263341, Achn223621, Achn194051, Achn338201,
Achn167361, Achn185661, Achn020261, Achn223631, Achn071851, Achn313311, Achn162601, Achn195531, Achn187111, Achn054221, Achn243621, Achn094251, Achn371311, Achn204231, Achn024911, Achn005681, Achn281991, Achn002611, Achn280131, Achn360981, Achn046021, Achn290541, Achn070981, Achn053431, Achn242341,
Achn293441, Achn365851, Achn307241, Achn027811, Achn073101, Achn361671, Achn203141, Achn286631, Achn177011, Achn298661, Achn268731, Achn067681, Achn140661, Achn049641, Achn143911, Achn382661, Achn227111, Achn294291, Achn073201, Achn367681, Achn293831, Achn188271, Achn033391, Achn356551, Achn309711,
Achn232281, Achn373611, Achn193161, Achn238931, Achn119511, Achn125891, Achn219941, Achn267351, Achn098731, Achn217461, Achn122941, Achn201681, Achn326331, Achn054321, Achn167781, Achn147251, Achn108321, Achn205751, Achn232451, Achn060121, Achn063881, Achn226561, Achn273591, Achn308031, Achn302351,
Achn297731, Achn061021, Achn235341, Achn212551, Achn127901, Achn365461, Achn281251, Achn204291, Achn222881, Achn148381, Achn079771, Achn294441, Achn084051, Achn076971, Achn107231, Achn312811, Achn020881, Achn356621, Achn342441, Achn159321, Achn177161, Achn035241, Achn110601, Achn246331, Achn293061,
Achn256331, Achn300421, Achn267301, Achn296451, Achn374951, Achn094181, Achn061481, Achn334461, Achn148391, Achn230521, Achn211231, Achn335121, Achn047631, Achn237881, Achn102921, Achn139801, Achn346351, Achn117721, Achn096041, Achn343361, Achn152481, Achn285271, Achn180501, Achn111541, Achn116091,
Achn181231, Achn345411, Achn063571, Achn136571, Achn346041, Achn191981, Achn282931, Achn167371, Achn316251, Achn288401, Achn351241, Achn240011, Achn137241, Achn154581, Achn164621, Achn171521, Achn156191, Achn217621, Achn033961, Achn349661, Achn179861, Achn243271, Achn367531, Achn125611, Achn056031,
Achn346771, Achn160411, Achn046621, Achn077861, Achn241161, Achn313041, Achn034391, Achn031521, Achn056841, Achn172521, Achn364531, Achn220721, Achn221501, Achn023501, Achn102311, Achn163911, Achn073251, Achn253491, Achn153911, Achn318921, Achn078481, Achn230661, Achn251101, Achn159211, Achn269441,
Achn273091, Achn039881, Achn210561, Achn226431, Achn007301, Achn168381, Achn331311, Achn375821, Achn323881, Achn184991, Achn124271, Achn223221, Achn266611, Achn210711, Achn103551, Achn241451, Achn310431, Achn161801, Achn229011, Achn370961, Achn175061, Achn195581, Achn296251, Achn278101, Achn363581,
Achn218881, Achn087251, Achn343521, Achn098401, Achn116771, Achn024391, Achn303751, Achn037261, Achn048531, Achn364971, Achn325751, Achn280371, Achn383131, Achn162571, Achn232871, Achn158311, Achn121011, Achn379071, Achn205061, Achn178231, Achn108991, Achn012611, Achn269301, Achn359781, Achn268541,
Achn001711, Achn228241, Achn093651, Achn210541, Achn270091, Achn206081, Achn135081, Achn058741, Achn331381, Achn003761, Achn359561, Achn157961, Achn113521, Achn365761, Achn136521, Achn381071, Achn140291, Achn122751, Achn029961, Achn374221, Achn171121, Achn107801, Achn040781, Achn371851, Achn306811,
Achn069991, Achn211471, Achn319051, Achn163051, Achn320071, Achn104911, Achn377571, Achn046901, Achn319141, Achn202831, Achn220421, Achn287611, Achn272611, Achn212811, Achn372181, Achn186331, Achn151321, Achn051871, Achn311271, Achn131421, Achn339281, Achn056931, Achn261681, Achn308771, Achn347891,
Achn110791, Achn214411, Achn229951, Achn015611, Achn170591, Achn001961, Achn162931, Achn131031, Achn158341, Achn237641, Achn318391, Achn116291, Achn114791, Achn273661, Achn156151, Achn125441, Achn313951, Achn195521, Achn346941, Achn301141, Achn148051, Achn113231, Achn348171, Achn366791, Achn323841,
Achn349491, Achn042201, Achn257711, Achn209131, Achn225441, Achn317091, Achn211421, Achn167511, Achn172201, Achn264471, Achn038991, Achn277681, Achn365601, Achn221181, Achn011471, Achn177471, Achn215351, Achn198301, Achn239591, Achn121291, Achn233891, Achn194281, Achn005231, Achn059311, Achn331631,
Achn360871, Achn309261, Achn018981, Achn104581, Achn351601, Achn288651, Achn161921, Achn010031, Achn048351, Achn103341, Achn100661, Achn390411, Achn227241, Achn158231, Achn217371, Achn243561, Achn189101, Achn390731, Achn002601, Achn206471, Achn160491, Achn158671, Achn070211, Achn349761, Achn070501,
Achn017551, Achn266931, Achn169641, Achn116101, Achn123181, Achn086071, Achn204971, Achn165951, Achn289261, Achn017601, Achn039181, Achn144091, Achn234311, Achn031731, Achn117471, Achn160721, Achn001461, Achn090891, Achn090651, Achn102161, Achn009351, Achn155971, Achn148251, Achn233431, Achn285351,
Achn365781, Achn333011, Achn273031, Achn386281, Achn107961, Achn053581, Achn354461, Achn363221, Achn041191, Achn376721, Achn183451, Achn236881, Achn188211, Achn020791, Achn201451, Achn133731, Achn260521, Achn132191, Achn187921, Achn145671, Achn298791, Achn310571, Achn285121, Achn122231, Achn235861,
Achn363131, Achn375631, Achn026291, Achn110071, Achn037161, Achn239021, Achn010661, Achn091381, Achn111531, Achn120451, Achn159891, Achn130401, Achn295461, Achn161751, Achn306631, Achn175381, Achn257051, Achn170111, Achn186241, Achn256951, Achn109611, Achn296891, Achn333481, Achn224961, Achn361271,
Achn120221, Achn011551, Achn318071, Achn194161, Achn233621, Achn344921, Achn190761, Achn074281, Achn290851, Achn141921, Achn310741, Achn065101, Achn149031, Achn277731, Achn263551, Achn307291, Achn016951, Achn377231, Achn233951, Achn300301, Achn356701, Achn215591, Achn164391, Achn229741, Achn283901,
Achn386521, Achn270851, Achn146851, Achn145351, Achn078151, Achn217961, Achn224431, Achn120081, Achn376761, Achn108671, Achn129581, Achn286531, Achn000941, Achn286381, Achn027511, Achn064791, Achn179871, Achn226221, Achn050151, Achn242801, Achn371161, Achn183751, Achn102911, Achn325281, Achn264761,
Achn106591, Achn092221, Achn123281, Achn043171, Achn012251, Achn212371, Achn017341, Achn297721, Achn294951, Achn240021, Achn334301, Achn332761, Achn026241, Achn205851, Achn195471, Achn095831, Achn207691, Achn007071, Achn024621, Achn073731, Achn046771, Achn249171, Achn010561, Achn055231, Achn390971,
Achn043801, Achn052641, Achn097741, Achn176251, Achn239491, Achn109541, Achn059171, Achn326311, Achn025531, Achn296201, Achn225681, Achn005741, Achn384571, Achn262161, Achn191121, Achn217171, Achn148491, Achn338771, Achn318111, Achn161541, Achn312611, Achn094571, Achn027041, Achn018301, Achn138591,
Achn007431, Achn259841, Achn374581, Achn192881, Achn205121, Achn040031, Achn092841, Achn086781, Achn005721, Achn086651, Achn120791, Achn099791, Achn181981, Achn033491, Achn329351, Achn026011, Achn369411, Achn083471, Achn168691, Achn013381, Achn372791, Achn048511, Achn244391, Achn279341, Achn337361,
Achn001081, Achn019171, Achn207591, Achn088461, Achn174631, Achn169451, Achn280321, Achn124581, Achn034531, Achn010081, Achn254141, Achn231241, Achn042841, Achn316511, Achn238771, Achn209921, Achn132701, Achn318661, Achn248521, Achn118591, Achn019911, Achn258081, Achn091261, Achn222051, Achn010921,
Achn177531, Achn243401, Achn218071, Achn195651, Achn314511, Achn178591, Achn022881, Achn327121, Achn174621, Achn056551, Achn009151, Achn215861, Achn108241, Achn128541, Achn080221, Achn005271, Achn194411, Achn218491, Achn381691, Achn344801, Achn184561, Achn267951, Achn374071, Achn205971, Achn166601,
Achn104501, Achn310971, Achn309961, Achn045541, Achn000921, Achn026651, Achn355841, Achn019891, Achn066161, Achn023491, Achn292991, Achn028671, Achn271911, Achn250681, Achn290921, Achn303081, Achn280211, Achn082561, Achn213921, Achn205251, Achn066331, Achn285431, Achn321861, Achn098111, Achn000471,
Achn092441, Achn092631, Achn055491, Achn061311, Achn207671, Achn080841, Achn066231, Achn372391, Achn356811, Achn273171, Achn090231, Achn242941, Achn336471, Achn287941, Achn021991, Achn154471, Achn289571, Achn034481, Achn333111, Achn382331, Achn102421, Achn206781, Achn031901, Achn007531, Achn367421,
Achn375561, Achn137051, Achn342331, Achn047351, Achn328411, Achn181771, Achn039831, Achn166511, Achn065061, Achn179161, Achn354071, Achn177021, Achn347101, Achn344261, Achn199161, Achn280141, Achn189691, Achn064971, Achn114341, Achn020381, Achn019651, Achn318551, Achn169251, Achn339011, Achn114891,
Achn143701, Achn346831, Achn341001, Achn239331, Achn287511, Achn146811, Achn027081, Achn052191, Achn346641, Achn082021, Achn100861, Achn274751, Achn345151, Achn354531, Achn233911, Achn287221, Achn166091, Achn201931, Achn220231, Achn218821, Achn329551, Achn351161, Achn084951, Achn031091, Achn209771,
Achn252561, Achn267671, Achn382041, Achn226861, Achn250821, Achn204391, Achn370741, Achn247501, Achn374791, Achn202661, Achn065821, Achn311181, Achn147171, Achn359321, Achn187771, Achn338651, Achn347471, Achn161671, Achn108951, Achn127421, Achn319551, Achn113671, Achn326301, Achn037771, Achn174991,
Achn135991, Achn058761, Achn356991, Achn018941, Achn261611, Achn125421, Achn256101, Achn305211, Achn020521, Achn239261, Achn048281, Achn078321, Achn211411, Achn047341, Achn319771, Achn309931, Achn045781, Achn296321, Achn289591, Achn132631, Achn386331, Achn312181, Achn097531, Achn074211, Achn384601,
Achn271641, Achn233491, Achn067821, Achn231881, Achn133101, Achn200091, Achn047031, Achn025261, Achn281111, Achn158431, Achn293341, Achn110841, Achn075741, Achn003861, Achn100831, Achn032251, Achn310881, Achn304191, Achn061051, Achn104591, Achn367481, Achn065431, Achn183901, Achn263621, Achn362151,
Achn089191, Achn385991, Achn312951, Achn324091, Achn242211, Achn245141, Achn319041, Achn324541, Achn057041, Achn379821, Achn113111, Achn019371, Achn132461, Achn068161, Achn279131, Achn132041, Achn112831, Achn236141, Achn142761, Achn318421, Achn212761, Achn273741, Achn017521, Achn222581, Achn344271,
Achn294101, Achn209621, Achn369041, Achn041711, Achn060851, Achn233191, Achn329641, Achn249031, Achn327981, Achn138651, Achn131621, Achn090531, Achn167211, Achn229681, Achn240171, Achn062861, Achn149371, Achn307911, Achn000591, Achn109831, Achn037291, Achn335281, Achn361991, Achn230901, Achn210431,
Achn093771, Achn131391, Achn169101, Achn284461, Achn096711, Achn089521, Achn124861, Achn309871, Achn374451, Achn159001, Achn002161, Achn267941, Achn137171, Achn282091, Achn139611, Achn388801, Achn327191, Achn087201, Achn147241, Achn293211, Achn291841, Achn377631, Achn093711, Achn158361, Achn105971,
Achn091701, Achn004991, Achn390131, Achn172401, Achn014401, Achn339361, Achn132251, Achn228411, Achn312581, Achn104151, Achn125701, Achn329041, Achn139361, Achn007511, Achn374631, Achn225981, Achn332731, Achn243721, Achn216411, Achn123891, Achn052461, Achn239711, Achn334801, Achn343251, Achn386101,
Achn263751, Achn343191, Achn353471, Achn284781, Achn060531, Achn005301, Achn160751, Achn013401, Achn050821, Achn226371, Achn070841, Achn062671, Achn237321, Achn378731, Achn220621, Achn220891, Achn160271, Achn309591, Achn265661, Achn373321, Achn312391, Achn389351, Achn259951, Achn224401, Achn279991,
Achn299771, Achn330551, Achn208481, Achn165731, Achn256001, Achn119941, Achn145311, Achn138041, Achn264071, Achn329301, Achn348081, Achn316101, Achn336181, Achn192281, Achn099561, Achn170441, Achn359071, Achn216641, Achn177511, Achn053081, Achn315281, Achn379501, Achn268931, Achn381201, Achn329831,
Achn178121, Achn278121, Achn178751, Achn376611, Achn373911, Achn026181, Achn053021, Achn139991, Achn378951, Achn004721, Achn339051, Achn368341, Achn009841, Achn259121, Achn001301, Achn163281, Achn224701, Achn090561, Achn131291, Achn083331, Achn132491, Achn312431, Achn388781, Achn228751, Achn378411,
Achn212841, Achn116811, Achn154201, Achn079811, Achn323041, Achn014871, Achn126011, Achn029551, Achn011131, Achn261161, Achn104491, Achn050561, Achn077801, Achn133871, Achn346141, Achn239361, Achn319151, Achn076051, Achn348921, Achn262061, Achn211911, Achn012831, Achn096081, Achn074811, Achn323101,
Achn369501, Achn282481, Achn318641, Achn306291, Achn024321, Achn150611, Achn125931, Achn311571, Achn119981, Achn163501, Achn279151, Achn182491, Achn322751, Achn165811, Achn102681, Achn304151, Achn379361, Achn133091, Achn288261, Achn373731, Achn020281, Achn030491, Achn047881, Achn110881, Achn310011,
Achn361521, Achn351301, Achn170261, Achn043361, Achn050511, Achn231391, Achn276561, Achn114481, Achn047291, Achn304961, Achn234301, Achn208171, Achn215641, Achn353571, Achn186501, Achn209891, Achn063531, Achn028281, Achn165801, Achn071631, Achn273721, Achn339211, Achn218941, Achn034071, Achn230621,
Achn229601, Achn041121, Achn000321, Achn113731, Achn097831, Achn019161, Achn000331, Achn136841, Achn323441, Achn273831, Achn339071, Achn312681, Achn334401, Achn356821, Achn154041, Achn041751, Achn097901, Achn103251, Achn272081, Achn035301, Achn312351, Achn349841, Achn337201, Achn017691, Achn309101,
Achn017101, Achn300291, Achn329541, Achn321531, Achn048621, Achn279951, Achn037011, Achn111751, Achn204281, Achn354211, Achn133241, Achn253731, Achn308661, Achn287021, Achn212721, Achn159401, Achn011791, Achn243981, Achn082611, Achn284311, Achn386681, Achn389921, Achn137851, Achn388361, Achn115641,
Achn002181, Achn278681, Achn265191, Achn070911, Achn078201, Achn137211, Achn149441, Achn246461, Achn367931, Achn348721, Achn027551, Achn010761, Achn189541, Achn094091, Achn047841, Achn343431, Achn129891, Achn022671, Achn359491, Achn166341, Achn191571, Achn012141, Achn368571, Achn064611, Achn223361,
Achn307161, Achn387411, Achn076571, Achn321901, Achn011261, Achn331021, Achn195951, Achn381911, Achn313031, Achn177561, Achn268891, Achn325431, Achn174471, Achn317451, Achn099931, Achn025451, Achn081051, Achn029591, Achn044761, Achn257831, Achn208461, Achn245721, Achn249231, Achn308521, Achn122011,
Achn370611, Achn128231, Achn002231, Achn121051, Achn228861, Achn052391, Achn052131, Achn140271, Achn276461, Achn148941, Achn350551, Achn106781, Achn136871, Achn252211, Achn079071, Achn161581, Achn091861, Achn265731, Achn035161, Achn098961, Achn362591, Achn103101, Achn042681, Achn356271, Achn073031,
Achn200071, Achn118751, Achn388621, Achn282691, Achn045951, Achn129441, Achn104351, Achn065571, Achn270791, Achn002301, Achn152101, Achn161841, Achn359981, Achn024451, Achn205591, Achn173231, Achn093541, Achn363121, Achn329741, Achn088851, Achn066641, Achn294741, Achn144401, Achn132671, Achn114831,
Achn337821, Achn051861, Achn025251, Achn209441, Achn258941, Achn156411, Achn064821, Achn132621, Achn321521, Achn147891, Achn320001, Achn355201, Achn347821, Achn039371, Achn149191, Achn257891, Achn256711, Achn367381, Achn345971, Achn038371, Achn385191, Achn286671, Achn347261, Achn219891, Achn030411,
Achn062971, Achn029491, Achn124551, Achn277091, Achn307361, Achn360401, Achn050551, Achn016011, Achn275511, Achn082451, Achn167951, Achn316031, Achn085651, Achn318021, Achn282791, Achn062531, Achn367501, Achn356661, Achn342541, Achn312111, Achn035071, Achn081221, Achn044281, Achn197741, Achn050921,
Achn209931, Achn125571, Achn064331, Achn221921, Achn172691, Achn039961, Achn349011, Achn358361, Achn004291, Achn237741, Achn373021, Achn265781, Achn313241, Achn236341, Achn241561, Achn008311, Achn048391, Achn291901, Achn122741, Achn346241, Achn009311, Achn296281, Achn109221, Achn279401, Achn086341,
Achn131901, Achn102961, Achn031011, Achn118471, Achn266971, Achn361321, Achn116791, Achn063101, Achn020391, Achn052201, Achn259171, Achn213251, Achn001971, Achn105401, Achn205741, Achn091811, Achn111721, Achn009531, Achn299031, Achn176031, Achn020541, Achn375921, Achn204761, Achn204831, Achn185961,
Achn138741, Achn249761, Achn053641, Achn348581, Achn078911, Achn377181, Achn280071, Achn093671, Achn081711, Achn289931, Achn326041, Achn338321, Achn355411, Achn385781, Achn273001, Achn210181, Achn043651, Achn206791, Achn192471, Achn289941, Achn344671, Achn026141, Achn063941, Achn305751, Achn348551,
Achn352301, Achn203751, Achn059101, Achn197871, Achn149711, Achn140991, Achn095021, Achn220661, Achn087911, Achn080531, Achn136351, Achn101231, Achn049831, Achn264451, Achn126801, Achn287801, Achn024881, Achn151871, Achn341801, Achn194191, Achn130981, Achn366361, Achn295321, Achn122581, Achn049551,
Achn386871, Achn010531, Achn333971, Achn229891, Achn270801, Achn126771, Achn086961, Achn254041, Achn203921, Achn282761, Achn007811, Achn022601, Achn180431, Achn115591, Achn200961, Achn099711, Achn125841, Achn298011, Achn055991, Achn370991, Achn017661, Achn234441, Achn314501, Achn372331, Achn121071,
Achn142791, Achn329121, Achn030041, Achn380371, Achn236901, Achn167091, Achn119761, Achn274241, Achn092651, Achn007981, Achn159151, Achn044291, Achn128771, Achn287571, Achn377191, Achn337741, Achn022421, Achn111131, Achn072661, Achn389771, Achn017811, Achn032091, Achn096121, Achn348411, Achn378061,
Achn063301, Achn305651, Achn275601, Achn357681, Achn007081, Achn105381, Achn334191, Achn263711, Achn387941, Achn004041, Achn337481, Achn335081, Achn307251, Achn123871, Achn004591, Achn169541, Achn352211, Achn223351, Achn283131, Achn041251, Achn094761, Achn327031, Achn339661, Achn374481, Achn349021,
Achn080871, Achn070581, Achn110711, Achn137751, Achn083421, Achn104621, Achn190111, Achn164481, Achn357011, Achn064021, Achn135231, Achn068031, Achn200861, Achn259681, Achn095361, Achn117361, Achn359911, Achn281081, Achn006791, Achn077941, Achn137101, Achn257811, Achn110241, Achn081781, Achn328091,
Achn207101, Achn357431, Achn033681, Achn045211, Achn086381, Achn314031, Achn267981, Achn292081, Achn135381, Achn333771, Achn081951, Achn062701, Achn107471, Achn276051, Achn311601, Achn000051, Achn141681, Achn129241, Achn335521, Achn264991, Achn195641, Achn002871, Achn348681, Achn174071, Achn213581,
Achn131461, Achn086531, Achn045231, Achn307301, Achn158111, Achn183481, Achn076081, Achn194561, Achn017351, Achn377511, Achn222851, Achn272201, Achn116881, Achn347331, Achn037101, Achn280201, Achn318991, Achn004761, Achn315701, Achn359721, Achn300961, Achn148301, Achn012711, Achn044231, Achn158811,
Achn259591, Achn192721, Achn131651, Achn358521, Achn367121, Achn186631, Achn126561, Achn147131, Achn188221, Achn215751, Achn031781, Achn339831, Achn005531, Achn382891, Achn078901, Achn220451, Achn349101, Achn308131, Achn361371, Achn269771, Achn059731, Achn166921, Achn360471, Achn077371, Achn277961,
Achn108391, Achn319931, Achn157111, Achn084161, Achn006781, Achn080521, Achn031431, Achn273961, Achn127721, Achn114211, Achn013741, Achn159791, Achn080281, Achn333071, Achn264391, Achn147661, Achn163361, Achn141811, Achn031761, Achn244801, Achn018611, Achn110101, Achn204751, Achn090111, Achn366761,
Achn263521, Achn299061, Achn174681, Achn262731, Achn289431, Achn160821, Achn254711, Achn210981, Achn233961, Achn246091, Achn272551, Achn330751, Achn265721, Achn374391, Achn028581, Achn347971, Achn382991, Achn098521, Achn278461, Achn030021, Achn109201, Achn083891, Achn260501, Achn309201, Achn282831
